Glycerophospholipid metabolism in Falsiroseomonas stagni DSM 19981

Class: Membrane lipid metabolism. Proteins placed by automatic annotation (unreviewed entries).

Member: glycerol-3-phosphate dehydrogenase [NAD(P)(+)] (EC 1.1.1.94); glycerol-3-phosphate dehydrogenase (NAD(+)) (EC 1.1.1.8). Genes: gpsA (SAMN02745775_10817, A0A1I4CNM1)
  sn-glycerol 3-phosphate + NAD(+) = dihydroxyacetone phosphate + NADH + H(+) [RHEA:11092]
  sn-glycerol 3-phosphate + NADP(+) = dihydroxyacetone phosphate + NADPH + H(+) [RHEA:11096]
